Organism: Pisum sativum
Source: MapMan bin assignment (PLAZA 5.0)

Subgroup 1 (6):
Psat1g080880, Psat4g203560, Psat4g203640, Psat4g205640, Psat4g205720, Psat5g242600

Subgroup 2 (9):
Psat7g040440, Psat4g112000, Psat5g057280, Psat4g112680, Psat4g112280, Psat7g041040, Psat4g112240, Psat4g112360, Psat5g057240

Subgroup 3 (13):
Psat0ss7890g0040, Psat0s6466g0040, Psat0ss7890g0080, Psat1g145080, Psat1g144880, Psat2g049760, Psat2g052240, Psat1g135840, Psat0ss7890g0160, Psat6g103440, Psat0s1947g0080, Psat0s3712g0120, Psat0s3049g0040

MapMan bin: External stimuli response > pathogen > defense mechanisms > defensin activities
Identifier: 26.9.3.2
Parent bin: External stimuli response > pathogen > defense mechanisms
Child terms with annotated genes: External stimuli response > pathogen > defense mechanisms > defensin activities > defensin (PDF1) (6); External stimuli response > pathogen > defense mechanisms > defensin activities > defensin (PDF2) (9); External stimuli response > pathogen > defense mechanisms > defensin activities > defensin (PDF3) (13)
